L-arginine degradation via ADI pathway in Clostridium argentinense CDC 2741

Class: Amino-acid degradation. Proteins placed by automatic annotation (unreviewed entries).

Sub-pathway: carbamoyl phosphate from L-arginine
Step 1 of 2: arginine deiminase (EC 3.5.3.6). Genes: arcA (U732_200, A0A0C1QV70), arcA (U732_2502, A0A0C1TXU5)
  L-arginine + H2O = L-citrulline + NH4(+) [RHEA:19597]
